L-methionine salvage cycle I (bacteria and plants)

Organism: Tarenaya hassleriana
Source: SpiderflowerCyc enzyme list, placed on PMN pathways by enzyme name (computationally predicted pathway/genome database)

Identifier: PWY-7528
Synonyms: 5'-methylthioadenosine cycle; MTA cycle; Yang cycle
Pathway class: L-methionine Salvage
Sub-pathways: S-methyl-5'-thioadenosine degradation I; spermidine biosynthesis I; S-adenosyl-L-methionine biosynthesis
Evidence in the reference record: computational

Summary (from the reference record of this pathway):
The biosynthesis of several important metabolites involves the consumption of L-methionine through the utilization of S-adenosyl-L-methionine (SAM), in a reaction that releases S-methyl-5'-thioadenosine (MTA). These metabilites include polyamines (see spermine biosynthesis, spermidine biosynthesis I and aminopropylcadaverine biosynthesis), ethene (see ethylene biosynthesis I (plants)), and bacterial auto-inducers (see autoinducer AI-1 biosynthesis). S-methyl-5'-thioadenosine is a strong inhibitor of polyamine biosynthesis and transmethylation reactions, and its concentration is tightly regulated through the methionine salvage cycle, where MTA is recycled through a series of reactions back to L-methionine. The methionine salvage pathway, also called the Yang cycle, is present with some variations in all types of organisms [PMID 19946895] (Escherichia coli is a notorious exception). It has been partially characterized from a number of organisms, including bacteria [PMID 8227039, 7852397, 8694776, 9880484, 11371200], plants, yeast [PMID 3906034], protozoal parasites [PMID 8585735, 11443076] and rat [PMID 7007366, 7068632, 7852397]. The pathway was best studied in the Gram-negative bacterium Klebsiella pneumoniae. While most of the pathway is conserved among all organisms, several variants exist that differ in the initial steps of the pathway, between S-methyl-5'-thioadenosine (MTA) and 5-(methylthio)ribulose 1-phosphate (MTRP). These variants, describing bacteria and plants, higher eukaryotes, and protozoa, are described by several pathways under S-methyl-5'-thioadenosine Degradation. This metabolic differences in the early steps of the methionine salvage pathway are being exploited for developing new drugs targeted against pathogenic microorganisms [PMID 2854458, 2153115, 1929327]. Several variants of the methionine salvage cycle are available in MetaCyc. The pathway shown here operates in bacteria and plants and includes polyamine biosynthesis. About This Pathway The pathway shown here depicts the formation of MTA by the production of the polyamine spermidine, although MTA is also formed during the biosynthesis of other polyamines. Unlike in higher eukaryotes, where the recycling of MTA to methionine starts with phosphorolytic cleavage by EC 2.4.2.28, S-methyl-5′-thioadenosine phosphorylase to yield S-(methyl-5-thio-α-D-ribose 1-phosphate, in most bacteria and plants this conversion is achieved by the action of two enzymes - EC 3.2.2.16, methylthioadenosine nucleosidase and EC 2.7.1.100, S-methyl-5-thioribose kinase, via the intermediate S-methyl-5-thio-D-ribose [PMID 8694776, 10574451] (see S-methyl-5'-thioadenosine degradation I). Once S-(methyl-5-thio-α-D-ribose 1-phosphate is formed, it is recycled back to L-methionine in 6 steps, comprising an isomerase, a dehydratase, an enolase, a phosphatase, an oxygenase, and a transaminase. The last enzyme, a glutamine-dependent transaminase, produces the byproduct 2-oxoglutaramate, which is believed to be toxic. Thus an additional enzyme, an ω-amidase that converts the latter to 2-oxoglutarate, is also considered a part of the pathway [PMID 24837359]. A few notes of interest about the enzymes of this pathway At least in some strains, such as Bacillus subtilis, EC 5.3.2.5, 2,3-diketo-5-methylthiopentyl-1-phosphate enolase, is a one of the few members of the RubisCO protein family [PMID 17352497]. The reaction catalyzed by EC 1.13.11.54, acireductone dioxygenase [iron(II)-requiring], can occur non-enzymatically in the presence of air. It is yet unknown whether the non-enzymatic reaction occurs in vivo [PMID 7852397]. If the enzyme that usually catalyzes this reaction binds a Ni2+ instead of Fe2+, it catalyzes a different reaction (EC 1.13.11.53, acireductone dioxygenase (Ni2+-requiring)), forming a shunt of the methionine salvage pathway (see 3-methylthiopropanoate biosynthesis) [PMID 7852397, 9880484, 11371200]. While the purpose of this shunt is yet unknown, it has been suggested that it may provide a mechanism for regulating L-methionine levels in vivo [PMID 11371200]. In some organisms, such as Klebsiella oxytoca, the reactions catalyzed by EC 5.3.2.5, 2,3-diketo-5-methylthiopentyl-1-phosphate enolase (MtnW) and EC 3.1.3.87, 2-hydroxy-3-keto-5-methylthiopentenyl-1-phosphate phosphatase (MtnX) are catalyzed by a single enzyme, EC 3.1.3.77, acireductone synthase (MtnC).

Reactions in order:
[S-adenosyl-L-methionine biosynthesis]
1. ATP + L-methionine + H2O => S-adenosyl-L-methionine + phosphate + diphosphate (EC 2.5.1.6; S-ADENMETSYN-RXN)
   enzyme: methionine adenosyltransferase, encoded by LOC104816353, LOC104817440, LOC104825929, LOC104802127, LOC104802614, LOC104826917, LOC104805216, LOC104827655
[spermidine biosynthesis I]
2. S-adenosyl-L-methionine + H+ => S-adenosyl 3-(methylsulfanyl)propylamine + CO2 (EC 4.1.1.50; SAMDECARB-RXN)
   enzyme: S-adenosylmethionine decarboxylase, encoded by LOC104818828, LOC104820958, LOC104802737, LOC104802999, LOC104805231
3. putrescine + S-adenosyl 3-(methylsulfanyl)propylamine => H+ + spermidine + S-methyl-5'-thioadenosine (EC 2.5.1.16; SPERMIDINESYN-RXN)
   enzyme: spermidine synthase, encoded by LOC104816459, LOC104822135, LOC104822962, LOC104800298, LOC104811928
[S-methyl-5'-thioadenosine degradation I]
4. S-methyl-5'-thioadenosine + H2O => 5-(methylsulfanyl)-D-ribose + adenine (EC 3.2.2.9, 3.2.2.16; METHYLTHIOADENOSINE-NUCLEOSIDASE-RXN)
   no enzyme is linked to this step in the database
5. ATP + 5-(methylsulfanyl)-D-ribose => H+ + ADP + S-methyl-5-thio-α-D-ribose 1-phosphate (EC 2.7.1.100; 5-METHYLTHIORIBOSE-KINASE-RXN)
   enzyme: MTR kinase, encoded by LOC104825376

Genes (19): LOC104816353, LOC104817440, LOC104825929, LOC104802127, LOC104802614, LOC104826917, LOC104805216, LOC104827655, LOC104818828, LOC104820958, LOC104802737, LOC104802999, LOC104805231, LOC104816459, LOC104822135, LOC104822962, LOC104800298, LOC104811928, LOC104825376
